Pyrimidine catabolism in Lactobacillus agilis UMNLA4
Subsystem of AGORA2 Lactobacillus agilis UMNLA4, a genome-scale metabolic model of Lactobacillus agilis UMNLA4, version 2.01. It holds 9 reactions and 4 genes.
Reactions are grouped by the subsystem they have in other AGORA2 strains.

- dCMP + Water + proton ⇌ dUMP + Ammonium in the cytoplasm. DCMP Deaminase (EC 3.5.4.12), encoded by AYP72_RS06025. Rhea 22927; KEGG R01663; MetaNetX MNXR97185.
- dUMP + Water → Deoxyuridine + hydrogenphosphate in the cytoplasm. 5-Nucleotidase (dUMP) (EC 3.1.3.5, 3.1.3.89), encoded by AYP72_RS08920. Rhea 29358; KEGG R02102; MetaNetX MNXR102028.
- dUTP + Water → dUMP + proton + Diphosphate in the cytoplasm. DUTP Diphosphatase (EC 3.6.1.-, 3.6.1.23, 3.6.1.9), encoded by AYP72_RS03280. Rhea 10251; KEGG R02100; MetaNetX MNXR97822.
- Water + UMP → hydrogenphosphate + Uridine in the cytoplasm. 5-Nucleotidase (UMP) (EC 3.1.3.5), encoded by AYP72_RS08920. Rhea 29362; KEGG R00963; MetaNetX MNXR102032.
- hydrogenphosphate + Uridine ⇌ alpha-D-Ribose 1-phosphate + uracil in the cytoplasm. Pyrimidine-Nucleoside Phosphorylase (Uracil) (EC 2.4.2.2, 2.4.2.3), encoded by AYP72_RS04145. Rhea 24391; KEGG R01876; MetaNetX MNXR103377.
- cytosine + alpha-D-Ribose 1-phosphate ⇌ Cytidine + hydrogenphosphate in the cytoplasm. pyrimidine nucleoside phosphorylase cytosine (EC 2.4.2.2), encoded by AYP72_RS04145. MetaNetX MNXR4547.
- dCMP + Water → Deoxycytidine + hydrogenphosphate in the cytoplasm. 5-Nucleotidase (dCMP) (EC 3.1.3.5, 3.1.3.89), encoded by AYP72_RS08920. Rhea 29366; KEGG R01664; MetaNetX MNXR102033.
- CMP + Water → Cytidine + hydrogenphosphate in the cytoplasm. 5-Nucleotidase (CMP) (EC 3.1.3.5, 3.1.3.91), encoded by AYP72_RS08920. Rhea 29370; KEGG R00511; MetaNetX MNXR102034.
- dTMP + Water → hydrogenphosphate + Thymidine in the cytoplasm. 5-Nucleotidase (dTMP) (EC 3.1.3.35, 3.1.3.5, 3.1.3.89), encoded by AYP72_RS08920. Rhea 11083; KEGG R01569; MetaNetX MNXR102035.

Genes: AYP72_RS06025, AYP72_RS03280, AYP72_RS08920, AYP72_RS04145